# Vancomycin resistance - Xylophilus sp. GOD-11R
KEGG pathway xyg01502
Organism: Xylophilus sp. GOD-11R (Prokaryotes > Bacteria > Betaproteobacteria > Xylophilus)
The steps and any description are KEGG's general ones. This genome's genes are matched to them by orthology.
Class: Human Diseases > Drug resistance: antimicrobial

Genes:
  R9X41_19100: D-alanine--D-alanine ligase [K01921; EC 6.3.2.4]
  alr (R9X41_22310): alanine racemase [K01775; EC 5.1.1.1]
  alr (R9X41_10250): alanine racemase [K01775; EC 5.1.1.1]
  mraY (R9X41_19125): phospho-N-acetylmuramoyl-pentapeptide-transferase [K01000; EC 2.7.8.13]
  murG (R9X41_19110): undecaprenyldiphospho-muramoylpentapeptide beta-N-acetylglucosaminyltransferase [K02563; EC 2.4.1.227]
